One subsystem of AGORA2 Bacteroides faecis ERR1022362, a genome-scale metabolic model of Bacteroides faecis ERR1022362, version 2.01: 102 reactions and 11 genes.

1. enoyl-[acyl-carrier-protein] reductase (NADH) (n-C10:0), EC 1.3.1.9
   H+ + NADH + trans-Dec-2-enoyl-[acyl-carrier protein] → Decanoyl-ACP (n-C10:0ACP) + NAD+  (cytosol)
   Genes: ERR1022362.contigs.RAST.CDS.542
   MetaNetX MNXR68768

2. 3-oxoacyl-[acyl-carrier-protein] synthase (n-C12:0), EC 2.3.1.41
   Decanoyl-ACP (n-C10:0ACP) + H+ + Malonyl-[acyl-carrier protein] → 3-Oxododecanoyl-[acyl-carrier protein] + acyl carrier protein + CO2  (cytosol)
   Genes: (ERR1022362.contigs.RAST.CDS.2186 or ERR1022362.contigs.RAST.CDS.1997) and ERR1022362.contigs.RAST.CDS.2116
   MetaNetX MNXR81381

3. 3-oxoacyl-[acyl-carrier-protein] reductase (n-C12:0), EC 1.1.1.100
   3-Oxododecanoyl-[acyl-carrier protein] + H+ + NADPH ⇌ (R)-3-Hydroxydodecanoyl-[acyl-carrier protein] + NADP+  (cytosol)
   Genes: ERR1022362.contigs.RAST.CDS.1788 or ERR1022362.contigs.RAST.CDS.2550
   MetaNetX MNXR68184

4. Fatty-acyl-ACP synthase (n-C14:0ACP), reversed
   acyl carrier protein + CO2 + H2O + Myristoyl-ACP (n-C14:0ACP) + 2 NADP+ → Dodecanoyl-ACP (n-C12:0ACP) + 3 H+ + Malonyl-[acyl-carrier protein] + 2 NADPH  (cytosol)
   MetaNetX MNXR55397

5. 3-oxoacyl-[acyl-carrier-protein] synthase (n-C14:0), EC 2.3.1.41
   Dodecanoyl-ACP (n-C12:0ACP) + H+ + Malonyl-[acyl-carrier protein] → 3-Oxotetradecanoyl-[acyl-carrier protein] + acyl carrier protein + CO2  (cytosol)
   Genes: (ERR1022362.contigs.RAST.CDS.1997 or ERR1022362.contigs.RAST.CDS.2186) and ERR1022362.contigs.RAST.CDS.2116
   MetaNetX MNXR81382

6. 3-oxoacyl-[acyl-carrier-protein] reductase (n-C14:0), EC 1.1.1.100
   3-Oxotetradecanoyl-[acyl-carrier protein] + H+ + NADPH ⇌ (R)-3-Hydroxytetradecanoyl-[acyl-carrier protein] + NADP+  (cytosol)
   Genes: ERR1022362.contigs.RAST.CDS.2550 or ERR1022362.contigs.RAST.CDS.1788
   MetaNetX MNXR68185

7. 3-oxoacyl-[acyl-carrier-protein] synthase (n-C10:0), EC 2.3.1.41
   H+ + Malonyl-[acyl-carrier protein] + Octanoyl-ACP (n-C8:0ACP) → 3-Oxodecanoyl-[acyl-carrier protein] + acyl carrier protein + CO2  (cytosol)
   Genes: ERR1022362.contigs.RAST.CDS.2116 and (ERR1022362.contigs.RAST.CDS.1997 or ERR1022362.contigs.RAST.CDS.2186)
   MetaNetX MNXR81380

8. 3-oxoacyl-[acyl-carrier-protein] reductase (n-C10:0), EC 1.1.1.100
   3-Oxodecanoyl-[acyl-carrier protein] + H+ + NADPH ⇌ (R)-3-Hydroxydecanoyl-[acyl-carrier protein] + NADP+  (cytosol)
   Genes: ERR1022362.contigs.RAST.CDS.1788 or ERR1022362.contigs.RAST.CDS.2550
   MetaNetX MNXR68183

9. 10-methyl-undecanoyl-ACPmalonyl-[acyl-carrier-protein] C-acyltransferase (decarboxylating), EC 2.3.1.41
   10-methyl-undecanoyl-ACP + H+ + Malonyl-[acyl-carrier protein] → 12-methyl-3-oxo-tridecanoyl-ACP + acyl carrier protein + CO2  (cytosol)
   Genes: (ERR1022362.contigs.RAST.CDS.1997 or ERR1022362.contigs.RAST.CDS.2186) and ERR1022362.contigs.RAST.CDS.2116
   MetaNetX MNXR47572

10. 12-methyl-3-oxo-tridecanoyl-ACPNADP+ oxidoreductase, EC 1.1.1.100
   12-methyl-3-oxo-tridecanoyl-ACP + H+ + NADPH ⇌ 12-methyl-3-hydroxy-tridecanoyl-ACP + NADP+  (cytosol)
   Genes: ERR1022362.contigs.RAST.CDS.2550 or ERR1022362.contigs.RAST.CDS.1788
   MetaNetX MNXR27700

11. 10-methyl-dodecanoyl-ACPmalonyl-[acyl-carrier-protein] C-acyltransferase (decarboxylating), EC 2.3.1.41
   10-methyl-dodecanoyl-ACP + H+ + Malonyl-[acyl-carrier protein] → 12-methyl-3-oxo-tetra-decanoyl-ACP + acyl carrier protein + CO2  (cytosol)
   Genes: (ERR1022362.contigs.RAST.CDS.2186 or ERR1022362.contigs.RAST.CDS.1997) and ERR1022362.contigs.RAST.CDS.2116
   MetaNetX MNXR47558

12. 12-methyl-3-oxo-tetra-decanoyl-ACPNADP+ oxidoreductase, EC 1.1.1.100
   12-methyl-3-oxo-tetra-decanoyl-ACP + H+ + NADPH ⇌ 12-methyl-3-hydroxy-tetra-decanoyl-ACP + NADP+  (cytosol)
   Genes: ERR1022362.contigs.RAST.CDS.1788 or ERR1022362.contigs.RAST.CDS.2550
   MetaNetX MNXR27650

13. 12-methyl-3-hydroxy-tetra-decanoyl-ACP hydro-lyase, EC 4.2.1.59
   12-methyl-3-hydroxy-tetra-decanoyl-ACP → 12-methyl-trans-tetra-dec-2-enoyl-ACP + H2O  (cytosol)
   MetaNetX MNXR27651

14. 12-methyl-trans-tetra-dec-2-enoyl-ACPNAD+ oxidoreductase (A-specific), EC 1.3.1.9
   12-methyl-trans-tetra-dec-2-enoyl-ACP + H+ + NADH → 12-methyl-tetra-decanoyl-ACP + NAD+  (cytosol)
   Genes: ERR1022362.contigs.RAST.CDS.542
   MetaNetX MNXR27711

15. 12-methyl-tetra-decanoyl-ACPmalonyl-[acyl-carrier-protein] C-acyltransferase (decarboxylating), EC 2.3.1.41
   12-methyl-tetra-decanoyl-ACP + H+ + Malonyl-[acyl-carrier protein] → 14-methyl-3-oxo-hexa-decanoyl-ACP + acyl carrier protein + CO2  (cytosol)
   Genes: (ERR1022362.contigs.RAST.CDS.1997 or ERR1022362.contigs.RAST.CDS.2186) and ERR1022362.contigs.RAST.CDS.2116
   MetaNetX MNXR47559

16. 14-methyl-3-oxo-hexa-decanoyl-ACPNADP+ oxidoreductase, EC 1.1.1.100
   14-methyl-3-oxo-hexa-decanoyl-ACP + H+ + NADPH ⇌ 14-methyl-3-hydroxy-hexa-decanoyl-ACP + NADP+  (cytosol)
   Genes: ERR1022362.contigs.RAST.CDS.1788 or ERR1022362.contigs.RAST.CDS.2550
   MetaNetX MNXR27654

17. 14-methyl-3-hydroxy-hexa-decanoyl-ACP hydro-lyase, EC 4.2.1.59
   14-methyl-3-hydroxy-hexa-decanoyl-ACP → 14-methyl-trans-hexa-dec-2-enoyl-ACP + H2O  (cytosol)
   MetaNetX MNXR27655

18. 14-methyl-trans-hexa-dec-2-enoyl-ACPNAD+ oxidoreductase (A-specific), EC 1.3.1.9
   14-methyl-trans-hexa-dec-2-enoyl-ACP + H+ + NADH → 14-methyl-hexa-decanoyl-ACP + NAD+  (cytosol)
   Genes: ERR1022362.contigs.RAST.CDS.542
   MetaNetX MNXR27712

19. 11-methyl-dodecanoyl-ACPmalonyl-[acyl-carrier-protein] C-acyltransferase (decarboxylating), EC 2.3.1.41
   11-methyl-dodecanoyl-ACP + H+ + Malonyl-[acyl-carrier protein] → 13-methyl-3-oxo-tetra-decanoyl-ACP + acyl carrier protein + CO2  (cytosol)
   Genes: (ERR1022362.contigs.RAST.CDS.2186 or ERR1022362.contigs.RAST.CDS.1997) and ERR1022362.contigs.RAST.CDS.2116
   MetaNetX MNXR47565

20. 13-methyl-3-oxo-tetra-decanoyl-ACPNADP+ oxidoreductase, EC 1.1.1.100
   13-methyl-3-oxo-tetra-decanoyl-ACP + H+ + NADPH ⇌ 13-methyl-3-hydroxy-tetra-decanoyl-ACP + NADP+  (cytosol)
   Genes: ERR1022362.contigs.RAST.CDS.1788 or ERR1022362.contigs.RAST.CDS.2550
   MetaNetX MNXR27675

21. 13-methyl-3-hydroxy-tetra-decanoyl-ACP hydro-lyase, EC 4.2.1.59
   13-methyl-3-hydroxy-tetra-decanoyl-ACP → 13-methyl-trans-tetra-dec-2-enoyl-ACP + H2O  (cytosol)
   MetaNetX MNXR27676

22. 13-methyl-trans-tetra-dec-2-enoyl-ACPNAD+ oxidoreductase (A-specific), EC 1.3.1.9
   13-methyl-trans-tetra-dec-2-enoyl-ACP + H+ + NADH → 13-methyl-tetra-decanoyl-ACP + NAD+  (cytosol)
   Genes: ERR1022362.contigs.RAST.CDS.542
   MetaNetX MNXR27717

23. 13-methyl-tetra-decanoyl-ACPmalonyl-[acyl-carrier-protein] C-acyltransferase (decarboxylating), EC 2.3.1.41
   13-methyl-tetra-decanoyl-ACP + H+ + Malonyl-[acyl-carrier protein] → 15-methyl-3-oxo-hexa-decanoyl-ACP + acyl carrier protein + CO2  (cytosol)
   Genes: (ERR1022362.contigs.RAST.CDS.2186 or ERR1022362.contigs.RAST.CDS.1997) and ERR1022362.contigs.RAST.CDS.2116
   MetaNetX MNXR47566

24. 15-methyl-3-oxo-hexa-decanoyl-ACPNADP+ oxidoreductase, EC 1.1.1.100
   15-methyl-3-oxo-hexa-decanoyl-ACP + H+ + NADPH ⇌ 15-methyl-3-hydroxy-hexa-decanoyl-ACP + NADP+  (cytosol)
   Genes: ERR1022362.contigs.RAST.CDS.1788 or ERR1022362.contigs.RAST.CDS.2550
   MetaNetX MNXR27679

25. 15-methyl-3-hydroxy-hexa-decanoyl-ACP hydro-lyase, EC 4.2.1.59
   15-methyl-3-hydroxy-hexa-decanoyl-ACP → 15-methyl-trans-hexa-dec-2-enoyl-ACP + H2O  (cytosol)
   MetaNetX MNXR27680

26. 15-methyl-trans-hexa-dec-2-enoyl-ACPNAD+ oxidoreductase (A-specific), EC 1.3.1.9
   15-methyl-trans-hexa-dec-2-enoyl-ACP + H+ + NADH → 15-methyl-hexa-decanoyl-ACP + NAD+  (cytosol)
   Genes: ERR1022362.contigs.RAST.CDS.542
   MetaNetX MNXR27718

27. 12-methyl-tridecanoyl-ACPmalonyl-[acyl-carrier-protein] C-acyltransferase (decarboxylating), EC 2.3.1.41
   12-methyl-tridecanoyl-ACP + H+ + Malonyl-[acyl-carrier protein] → 14-methyl-3-oxo-pentadecanoyl-ACP + acyl carrier protein + CO2  (cytosol)
   Genes: (ERR1022362.contigs.RAST.CDS.2186 or ERR1022362.contigs.RAST.CDS.1997) and ERR1022362.contigs.RAST.CDS.2116
   MetaNetX MNXR47573

28. 14-methyl-3-oxo-pentadecanoyl-ACPNADP+ oxidoreductase, EC 1.1.1.100
   14-methyl-3-oxo-pentadecanoyl-ACP + H+ + NADPH ⇌ 14-methyl-3-hydroxy-pentadecanoyl-ACP + NADP+  (cytosol)
   Genes: ERR1022362.contigs.RAST.CDS.1788 or ERR1022362.contigs.RAST.CDS.2550
   MetaNetX MNXR27704

29. 3-oxoacyl-[acyl-carrier-protein] synthase (n-C16:0), EC 2.3.1.41
   H+ + Malonyl-[acyl-carrier protein] + Myristoyl-ACP (n-C14:0ACP) → 3-Oxohexadecanoyl-[acyl-carrier protein] + acyl carrier protein + CO2  (cytosol)
   Genes: ERR1022362.contigs.RAST.CDS.2116 and (ERR1022362.contigs.RAST.CDS.1997 or ERR1022362.contigs.RAST.CDS.2186)
   MetaNetX MNXR81383

30. 3-oxoacyl-[acyl-carrier-protein] reductase (n-C16:0), EC 1.1.1.100
   3-Oxohexadecanoyl-[acyl-carrier protein] + H+ + NADPH ⇌ R-3-hydroxypalmitoyl-[acyl-carrier protein] + NADP+  (cytosol)
   Genes: ERR1022362.contigs.RAST.CDS.2550 or ERR1022362.contigs.RAST.CDS.1788
   MetaNetX MNXR68186

31. 3-oxoacyl-[acyl-carrier-protein] synthase (n-C18:0), EC 2.3.1.41
   H+ + Malonyl-[acyl-carrier protein] + Palmitoyl-ACP (n-C16:0ACP) → 3-Oxooctadecanoyl-[acyl-carrier protein] + acyl carrier protein + CO2  (cytosol)
   Genes: ERR1022362.contigs.RAST.CDS.2116 and (ERR1022362.contigs.RAST.CDS.2186 or ERR1022362.contigs.RAST.CDS.1997)
   MetaNetX MNXR79893

32. 3-oxoacyl-[acyl-carrier-protein] reductase (n-C18:0), EC 1.1.1.100
   3-Oxooctadecanoyl-[acyl-carrier protein] + H+ + NADPH ⇌ (R)-3-Hydroxyoctadecanoyl-[acyl-carrier protein] + NADP+  (cytosol)
   Genes: ERR1022362.contigs.RAST.CDS.1788 or ERR1022362.contigs.RAST.CDS.2550
   MetaNetX MNXR27735

33. 2-methylpropionyl-ACPmalonyl-[acyl-carrier-protein] C-acyltransferase (decarboxylating), EC 2.3.1.41
   2-methylpropionyl-ACP,isobutyryl-ACP + H+ + Malonyl-[acyl-carrier protein] → 4-methyl-3-oxo-pentanoyl-ACP + acyl carrier protein + CO2  (cytosol)
   Genes: (ERR1022362.contigs.RAST.CDS.1997 or ERR1022362.contigs.RAST.CDS.2186) and ERR1022362.contigs.RAST.CDS.2116
   MetaNetX MNXR47568

34. 4-methyl-3-oxo-pentanoyl-ACPNADP+ oxidoreductase, EC 1.1.1.100
   4-methyl-3-oxo-pentanoyl-ACP + H+ + NADPH ⇌ 4-methyl-3-hydroxy-pentanoyl-ACP + NADP+  (cytosol)
   Genes: ERR1022362.contigs.RAST.CDS.1788 or ERR1022362.contigs.RAST.CDS.2550
   MetaNetX MNXR27684

35. 3-methylbutanoyl-ACPmalonyl-[acyl-carrier-protein] C-acyltransferase (decarboxylating), EC 2.3.1.41
   3-methylbutanoyl-ACP,isovaleryl-ACP + H+ + Malonyl-[acyl-carrier protein] → 5-methyl-3-oxo-hexanoyl-ACP + acyl carrier protein + CO2  (cytosol)
   Genes: ERR1022362.contigs.RAST.CDS.2116 and (ERR1022362.contigs.RAST.CDS.1997 or ERR1022362.contigs.RAST.CDS.2186)
   MetaNetX MNXR47561

36. 5-methyl-3-oxo-hexanoyl-ACPNADP+ oxidoreductase, EC 1.1.1.100
   5-methyl-3-oxo-hexanoyl-ACP + H+ + NADPH ⇌ 5-methyl-3-hydroxy-hexanoyl-ACP + NADP+  (cytosol)
   Genes: ERR1022362.contigs.RAST.CDS.2550 or ERR1022362.contigs.RAST.CDS.1788
   MetaNetX MNXR27659

37. 5-methyl-3-hydroxy-hexanoyl-ACP hydro-lyase, EC 4.2.1.59
   5-methyl-3-hydroxy-hexanoyl-ACP → 5-methyl-trans-hex-2-enoyl-ACP + H2O  (cytosol)
   MetaNetX MNXR27660

38. 5-methyl-trans-hex-2-enoyl-ACPNAD+ oxidoreductase (A-specific), EC 1.3.1.9
   5-methyl-trans-hex-2-enoyl-ACP + H+ + NADH → 5-methyl-hexanoyl-ACP + NAD+  (cytosol)
   Genes: ERR1022362.contigs.RAST.CDS.542
   MetaNetX MNXR27713

39. 5-methyl-hexanoyl-ACPmalonyl-[acyl-carrier-protein] C-acyltransferase (decarboxylating), EC 2.3.1.41
   5-methyl-hexanoyl-ACP + H+ + Malonyl-[acyl-carrier protein] → 7-methyl-3-oxo-octanoyl-ACP + acyl carrier protein + CO2  (cytosol)
   Genes: (ERR1022362.contigs.RAST.CDS.1997 or ERR1022362.contigs.RAST.CDS.2186) and ERR1022362.contigs.RAST.CDS.2116
   MetaNetX MNXR47562

40. 7-methyl-3-oxo-octanoyl-ACPNADP+ oxidoreductase, EC 1.1.1.100
   7-methyl-3-oxo-octanoyl-ACP + H+ + NADPH ⇌ 7-methyl-3-hydroxy-octanoyl-ACP + NADP+  (cytosol)
   Genes: ERR1022362.contigs.RAST.CDS.1788 or ERR1022362.contigs.RAST.CDS.2550
   MetaNetX MNXR27663

41. 7-methyl-3-hydroxy-octanoyl-ACP hydro-lyase, EC 4.2.1.59
   7-methyl-3-hydroxy-octanoyl-ACP → 7-methyl-trans-oct-2-enoyl-ACP + H2O  (cytosol)
   MetaNetX MNXR27664

42. 7-methyl-trans-oct-2-enoyl-ACPNAD+ oxidoreductase (A-specific), EC 1.3.1.9
   7-methyl-trans-oct-2-enoyl-ACP + H+ + NADH → 7-methyl-octanoyl-ACP + NAD+  (cytosol)
   Genes: ERR1022362.contigs.RAST.CDS.542
   MetaNetX MNXR27714

43. 7-methyl-octanoyl-ACPmalonyl-[acyl-carrier-protein] C-acyltransferase (decarboxylating), EC 2.3.1.41
   7-methyl-octanoyl-ACP + H+ + Malonyl-[acyl-carrier protein] → 9-methyl-3-oxo-decanoyl-ACP + acyl carrier protein + CO2  (cytosol)
   Genes: (ERR1022362.contigs.RAST.CDS.1997 or ERR1022362.contigs.RAST.CDS.2186) and ERR1022362.contigs.RAST.CDS.2116
   MetaNetX MNXR47563

44. 9-methyl-3-oxo-decanoyl-ACPNADP+ oxidoreductase, EC 1.1.1.100
   9-methyl-3-oxo-decanoyl-ACP + H+ + NADPH ⇌ 9-methyl-3-hydroxy-decanoyl-ACP + NADP+  (cytosol)
   Genes: ERR1022362.contigs.RAST.CDS.2550 or ERR1022362.contigs.RAST.CDS.1788
   MetaNetX MNXR27667

45. 9-methyl-3-hydroxy-decanoyl-ACP hydro-lyase, EC 4.2.1.59
   9-methyl-3-hydroxy-decanoyl-ACP → 9-methyl-trans-dec-2-enoyl-ACP + H2O  (cytosol)
   MetaNetX MNXR27668

46. 9-methyl-trans-dec-2-enoyl-ACPNAD+ oxidoreductase (A-specific), EC 1.3.1.9
   9-methyl-trans-dec-2-enoyl-ACP + H+ + NADH → 9-methyl-decanoyl-ACP + NAD+  (cytosol)
   Genes: ERR1022362.contigs.RAST.CDS.542
   MetaNetX MNXR27715

47. 9-methyl-decanoyl-ACPmalonyl-[acyl-carrier-protein] C-acyltransferase (decarboxylating), EC 2.3.1.41
   9-methyl-decanoyl-ACP + H+ + Malonyl-[acyl-carrier protein] → 11-methyl-3-oxo-dodecanoyl-ACP + acyl carrier protein + CO2  (cytosol)
   Genes: ERR1022362.contigs.RAST.CDS.2116 and (ERR1022362.contigs.RAST.CDS.1997 or ERR1022362.contigs.RAST.CDS.2186)
   MetaNetX MNXR47564

48. 11-methyl-3-oxo-dodecanoyl-ACPNADP+ oxidoreductase, EC 1.1.1.100
   11-methyl-3-oxo-dodecanoyl-ACP + H+ + NADPH ⇌ 11-methyl-3-hydroxy-dodecanoyl-ACP + NADP+  (cytosol)
   Genes: ERR1022362.contigs.RAST.CDS.1788 or ERR1022362.contigs.RAST.CDS.2550
   MetaNetX MNXR27671

49. 11-methyl-3-hydroxy-dodecanoyl-ACP hydro-lyase, EC 4.2.1.59
   11-methyl-3-hydroxy-dodecanoyl-ACP → 11-methyl-trans-dodec-2-enoyl-ACP + H2O  (cytosol)
   MetaNetX MNXR27672

50. 11-methyl-trans-dodec-2-enoyl-ACPNAD+ oxidoreductase (A-specific), EC 1.3.1.9
   11-methyl-trans-dodec-2-enoyl-ACP + H+ + NADH → 11-methyl-dodecanoyl-ACP + NAD+  (cytosol)
   Genes: ERR1022362.contigs.RAST.CDS.542
   MetaNetX MNXR27716

51. 4-methyl-3-oxo-hexanoyl-ACPmalonyl-[acyl-carrier-protein] C-acyltransferase (decarboxylating), EC 2.3.1.41
   2-methylbutanoyl-ACP,2-methylbutyryl-ACP + H+ + Malonyl-[acyl-carrier protein] → 4-methyl-3-oxo-hexanoyl-ACP + acyl carrier protein + CO2  (cytosol)
   Genes: ERR1022362.contigs.RAST.CDS.2116 and (ERR1022362.contigs.RAST.CDS.1997 or ERR1022362.contigs.RAST.CDS.2186)
   MetaNetX MNXR47554

52. 4-methyl-3-oxo-hexanoyl-ACPNADP+ oxidoreductase, EC 1.1.1.100
   4-methyl-3-oxo-hexanoyl-ACP + H+ + NADPH ⇌ 4-methyl-3-hydroxy-hexanoyl-ACP + NADP+  (cytosol)
   Genes: ERR1022362.contigs.RAST.CDS.2550 or ERR1022362.contigs.RAST.CDS.1788
   MetaNetX MNXR27634

53. 4-methyl-3-hydroxy-hexanoyl-ACP hydro-lyase, EC 4.2.1.59
   4-methyl-3-hydroxy-hexanoyl-ACP → 4-methyl-trans-hex-2-enoyl-ACP + H2O  (cytosol)
   MetaNetX MNXR27635

54. 4-methyl-trans-hex-2-enoyl-ACPNAD+ oxidoreductase (A-specific), EC 1.3.1.9
   4-methyl-trans-hex-2-enoyl-ACP + H+ + NADH → 4-methyl-hexanoyl-ACP + NAD+  (cytosol)
   Genes: ERR1022362.contigs.RAST.CDS.542
   MetaNetX MNXR27707

55. 4-methyl-hexanoyl-ACPmalonyl-[acyl-carrier-protein] C-acyltransferase (decarboxylating), EC 2.3.1.41
   4-methyl-hexanoyl-ACP + H+ + Malonyl-[acyl-carrier protein] → 6-methyl-3-oxo-octanoyl-ACP + acyl carrier protein + CO2  (cytosol)
   Genes: (ERR1022362.contigs.RAST.CDS.2186 or ERR1022362.contigs.RAST.CDS.1997) and ERR1022362.contigs.RAST.CDS.2116
   MetaNetX MNXR47555

56. 6-methyl-3-oxo-octanoyl-ACPNADP+ oxidoreductase, EC 1.1.1.100
   6-methyl-3-oxo-octanoyl-ACP + H+ + NADPH ⇌ 6-methyl-3-hydroxy-octanoyl-ACP + NADP+  (cytosol)
   Genes: ERR1022362.contigs.RAST.CDS.1788 or ERR1022362.contigs.RAST.CDS.2550
   MetaNetX MNXR27638

57. 6-methyl-3-hydroxy-octanoyl-ACP hydro-lyase, EC 4.2.1.59
   6-methyl-3-hydroxy-octanoyl-ACP → 6-methyl-trans-oct-2-enoyl-ACP + H2O  (cytosol)
   MetaNetX MNXR27639

58. 6-methyl-trans-oct-2-enoyl-ACPNAD+ oxidoreductase (A-specific), EC 1.3.1.9
   6-methyl-trans-oct-2-enoyl-ACP + H+ + NADH → 6-methyl-octanoyl-ACP + NAD+  (cytosol)
   Genes: ERR1022362.contigs.RAST.CDS.542
   MetaNetX MNXR27708

59. 6-methyl-octanoyl-ACPmalonyl-[acyl-carrier-protein] C-acyltransferase (decarboxylating), EC 2.3.1.41
   6-methyl-octanoyl-ACP + H+ + Malonyl-[acyl-carrier protein] → 8-methyl-3-oxo-decanoyl-ACP + acyl carrier protein + CO2  (cytosol)
   Genes: (ERR1022362.contigs.RAST.CDS.1997 or ERR1022362.contigs.RAST.CDS.2186) and ERR1022362.contigs.RAST.CDS.2116
   MetaNetX MNXR47556

60. 8-methyl-3-oxo-decanoyl-ACPNADP+ oxidoreductase, EC 1.1.1.100
   8-methyl-3-oxo-decanoyl-ACP + H+ + NADPH ⇌ 8-methyl-3-hydroxy-decanoyl-ACP + NADP+  (cytosol)
   Genes: ERR1022362.contigs.RAST.CDS.2550 or ERR1022362.contigs.RAST.CDS.1788
   MetaNetX MNXR27642

61. 8-methyl-3-hydroxy-decanoyl-ACP hydro-lyase, EC 4.2.1.59
   8-methyl-3-hydroxy-decanoyl-ACP → 8-methyl-trans-dec-2-enoyl-ACP + H2O  (cytosol)
   MetaNetX MNXR27643

62. 8-methyl-trans-dec-2-enoyl-ACPNAD+ oxidoreductase (A-specific), EC 1.3.1.9
   8-methyl-trans-dec-2-enoyl-ACP + H+ + NADH → 8-methyl-decanoyl-ACP + NAD+  (cytosol)
   Genes: ERR1022362.contigs.RAST.CDS.542
   MetaNetX MNXR27709

63. 8-methyl-decanoyl-ACPmalonyl-[acyl-carrier-protein] C-acyltransferase (decarboxylating), EC 2.3.1.41
   8-methyl-decanoyl-ACP + H+ + Malonyl-[acyl-carrier protein] → 10-methyl-3-oxo-dodecanoyl-ACP + acyl carrier protein + CO2  (cytosol)
   Genes: ERR1022362.contigs.RAST.CDS.2116 and (ERR1022362.contigs.RAST.CDS.1997 or ERR1022362.contigs.RAST.CDS.2186)
   MetaNetX MNXR47557

64. 10-methyl-3-oxo-dodecanoyl-ACPNADP+ oxidoreductase, EC 1.1.1.100
   10-methyl-3-oxo-dodecanoyl-ACP + H+ + NADPH ⇌ 10-methyl-3-hydroxy-dodecanoyl-ACP + NADP+  (cytosol)
   Genes: ERR1022362.contigs.RAST.CDS.1788 or ERR1022362.contigs.RAST.CDS.2550
   MetaNetX MNXR27646

65. 10-methyl-3-hydroxy-dodecanoyl-ACP hydro-lyase, EC 4.2.1.59
   10-methyl-3-hydroxy-dodecanoyl-ACP → 10-methyl-trans-dodec-2-enoyl-ACP + H2O  (cytosol)
   MetaNetX MNXR27647

66. 10-methyl-trans-dodec-2-enoyl-ACPNAD+ oxidoreductase (A-specific), EC 1.3.1.9
   10-methyl-trans-dodec-2-enoyl-ACP + H+ + NADH → 10-methyl-dodecanoyl-ACP + NAD+  (cytosol)
   Genes: ERR1022362.contigs.RAST.CDS.542
   MetaNetX MNXR27710

67. 4-methyl-pentanoyl-ACPmalonyl-[acyl-carrier-protein] C-acyltransferase (decarboxylating), EC 2.3.1.41
   4-methyl-pentanoyl-ACP + H+ + Malonyl-[acyl-carrier protein] → 6-methyl-3-oxo-heptanoyl-ACP + acyl carrier protein + CO2  (cytosol)
   Genes: ERR1022362.contigs.RAST.CDS.2116 and (ERR1022362.contigs.RAST.CDS.2186 or ERR1022362.contigs.RAST.CDS.1997)
   MetaNetX MNXR47569

68. 6-methyl-3-oxo-heptanoyl-ACPNADP+ oxidoreductase, EC 1.1.1.100
   6-methyl-3-oxo-heptanoyl-ACP + H+ + NADPH ⇌ 6-methyl-3-hydroxy-heptanoyl-ACP + NADP+  (cytosol)
   Genes: ERR1022362.contigs.RAST.CDS.1788 or ERR1022362.contigs.RAST.CDS.2550
   MetaNetX MNXR27688

69. 3-oxoacyl-[acyl-carrier-protein] synthase (n-C6:0), EC 2.3.1.41
   Butyryl-ACP (n-C4:0ACP) + H+ + Malonyl-[acyl-carrier protein] → 3-Oxohexanoyl-[acyl-carrier protein] + acyl carrier protein + CO2  (cytosol)
   Genes: (ERR1022362.contigs.RAST.CDS.2186 or ERR1022362.contigs.RAST.CDS.1997) and ERR1022362.contigs.RAST.CDS.2116
   MetaNetX MNXR81385

70. 3-oxoacyl-[acyl-carrier-protein] reductase (n-C6:0), EC 1.1.1.100
   3-Oxohexanoyl-[acyl-carrier protein] + H+ + NADPH ⇌ (R)-3-Hydroxyhexanoyl-[acyl-carrier protein] + NADP+  (cytosol)
   Genes: ERR1022362.contigs.RAST.CDS.2550 or ERR1022362.contigs.RAST.CDS.1788
   MetaNetX MNXR68190

71. 6-methyl-heptanoyl-ACPmalonyl-[acyl-carrier-protein] C-acyltransferase (decarboxylating), EC 2.3.1.41
   6-methyl-heptanoyl-ACP + H+ + Malonyl-[acyl-carrier protein] → 8-methyl-3-oxo-nonanoyl-ACP + acyl carrier protein + CO2  (cytosol)
   Genes: ERR1022362.contigs.RAST.CDS.2116 and (ERR1022362.contigs.RAST.CDS.2186 or ERR1022362.contigs.RAST.CDS.1997)
   MetaNetX MNXR47570

72. 8-methyl-3-oxo-nonanoyl-ACPNADP+ oxidoreductase, EC 1.1.1.100
   8-methyl-3-oxo-nonanoyl-ACP + H+ + NADPH ⇌ 8-methyl-3-hydroxy-nonanoyl-ACP + NADP+  (cytosol)
   Genes: ERR1022362.contigs.RAST.CDS.2550 or ERR1022362.contigs.RAST.CDS.1788
   MetaNetX MNXR27692

73. 3-oxoacyl-[acyl-carrier-protein] synthase (n-C8:0), EC 2.3.1.41
   H+ + Hexanoyl-ACP (n-C6:0ACP) + Malonyl-[acyl-carrier protein] → 3-Oxooctanoyl-[acyl-carrier protein] + acyl carrier protein + CO2  (cytosol)
   Genes: ERR1022362.contigs.RAST.CDS.2116 and (ERR1022362.contigs.RAST.CDS.1997 or ERR1022362.contigs.RAST.CDS.2186)
   MetaNetX MNXR81386

74. 3-oxoacyl-[acyl-carrier-protein] reductase (n-C8:0), EC 1.1.1.100
   3-Oxooctanoyl-[acyl-carrier protein] + H+ + NADPH ⇌ (R)-3-Hydroxyoctanoyl-[acyl-carrier protein] + NADP+  (cytosol)
   Genes: ERR1022362.contigs.RAST.CDS.1788 or ERR1022362.contigs.RAST.CDS.2550
   MetaNetX MNXR68191

75. 8-methyl-nonanoyl-ACPmalonyl-[acyl-carrier-protein] C-acyltransferase (decarboxylating), EC 2.3.1.41
   8-methyl-nonanoyl-ACP + H+ + Malonyl-[acyl-carrier protein] → 10-methyl-3-oxo-undecanoyl-ACP + acyl carrier protein + CO2  (cytosol)
   Genes: ERR1022362.contigs.RAST.CDS.2116 and (ERR1022362.contigs.RAST.CDS.1997 or ERR1022362.contigs.RAST.CDS.2186)
   MetaNetX MNXR47571

76. 10-methyl-3-oxo-undecanoyl-ACPNADP+ oxidoreductase, EC 1.1.1.100
   10-methyl-3-oxo-undecanoyl-ACP + H+ + NADPH ⇌ 10-methyl-3-hydroxy-undecanoyl-ACP + NADP+  (cytosol)
   Genes: ERR1022362.contigs.RAST.CDS.2550 or ERR1022362.contigs.RAST.CDS.1788
   MetaNetX MNXR27696

77. beta-ketoacyl-ACP synthase, EC 2.3.1.41
   Acetyl-ACP + H+ + Malonyl-[acyl-carrier protein] → acyl carrier protein + Acetoacetyl-ACP + CO2  (cytosol)
   Genes: ERR1022362.contigs.RAST.CDS.2116 and (ERR1022362.contigs.RAST.CDS.1997 or ERR1022362.contigs.RAST.CDS.2186)
   MetaNetX MNXR83172

78. 3-oxoacyl-[acyl-carrier-protein] reductase (n-C4:0), EC 1.1.1.100
   Acetoacetyl-ACP + H+ + NADPH ⇌ (3R)-3-Hydroxyacyl-[acyl-carrier protein] + NADP+  (cytosol)
   Genes: ERR1022362.contigs.RAST.CDS.2550 or ERR1022362.contigs.RAST.CDS.1788
   MetaNetX MNXR74285

79. 10-methyl-trans-undec-2-enoyl-ACPNAD+ oxidoreductase (A-specific), EC 1.3.1.9
   10-methyl-trans-undec-2-enoyl-ACP + H+ + NADH → 10-methyl-undecanoyl-ACP + NAD+  (cytosol)
   Genes: ERR1022362.contigs.RAST.CDS.542
   MetaNetX MNXR27722

80. enoyl-[acyl-carrier-protein] reductase (NADH) (n-C12:0), EC 1.3.1.9
   H+ + NADH + trans-Dodec-2-enoyl-[acyl-carrier protein] → Dodecanoyl-ACP (n-C12:0ACP) + NAD+  (cytosol)
   Genes: ERR1022362.contigs.RAST.CDS.542
   MetaNetX MNXR68770

81. 12-methyl-trans-tridec-2-enoyl-ACPNAD+ oxidoreductase (A-specific), EC 1.3.1.9
   12-methyl-trans-tridec-2-enoyl-ACP + H+ + NADH → 12-methyl-tridecanoyl-ACP + NAD+  (cytosol)
   Genes: ERR1022362.contigs.RAST.CDS.542
   MetaNetX MNXR27723

82. enoyl-[acyl-carrier-protein] reductase (NADH) (n-C14:0), EC 1.3.1.9
   H+ + NADH + trans-Tetradec-2-enoyl-[acyl-carrier protein] → Myristoyl-ACP (n-C14:0ACP) + NAD+  (cytosol)
   Genes: ERR1022362.contigs.RAST.CDS.542
   MetaNetX MNXR68773

83. 14-methyl-trans-pentadec-2-enoyl-ACPNAD+ oxidoreductase (A-specific), EC 1.3.1.9
   14-methyl-trans-pentadec-2-enoyl-ACP + H+ + NADH → 14-methyl-pentadecanoyl-ACP + NAD+  (cytosol)
   Genes: ERR1022362.contigs.RAST.CDS.542
   MetaNetX MNXR27724

84. enoyl-[acyl-carrier-protein] reductase (NADH) (n-C16:0), EC 1.3.1.9
   H+ + NADH + trans-Hexadec-2-enoyl-[acyl-carrier protein] → NAD+ + Palmitoyl-ACP (n-C16:0ACP)  (cytosol)
   Genes: ERR1022362.contigs.RAST.CDS.542
   MetaNetX MNXR74372

85. enoyl-[acyl-carrier-protein] reductase (NADH) (n-C18:0), EC 1.3.1.9
   H+ + NADH + trans-octadec-2-enoyl-[acyl-carrier protein] → NAD+ + Octadecanoyl-ACP (n-C18:0ACP)  (cytosol)
   Genes: ERR1022362.contigs.RAST.CDS.542
   MetaNetX MNXR27738

86. enoyl-[acyl-carrier-protein] reductase (NADH) (n-C4:0), EC 1.3.1.9
   But-2-enoyl-[acyl-carrier protein] + H+ + NADH → Butyryl-ACP (n-C4:0ACP) + NAD+  (cytosol)
   Genes: ERR1022362.contigs.RAST.CDS.542

87. 4-methyl-trans-pent-2-enoyl-ACPNAD+ oxidoreductase (A-specific), EC 1.3.1.9
   4-methyl-trans-pent-2-enoyl-ACP + H+ + NADH → 4-methyl-pentanoyl-ACP + NAD+  (cytosol)
   Genes: ERR1022362.contigs.RAST.CDS.542
   MetaNetX MNXR27719

88. enoyl-[acyl-carrier-protein] reductase (NADH) (n-C6:0), EC 1.3.1.9
   H+ + NADH + trans-Hex-2-enoyl-[acyl-carrier protein] → Hexanoyl-ACP (n-C6:0ACP) + NAD+  (cytosol)
   Genes: ERR1022362.contigs.RAST.CDS.542
   MetaNetX MNXR68780

89. 6-methyl-trans-hept-2-enoyl-ACPNAD+ oxidoreductase (A-specific), EC 1.3.1.9
   6-methyl-trans-hept-2-enoyl-ACP + H+ + NADH → 6-methyl-heptanoyl-ACP + NAD+  (cytosol)
   Genes: ERR1022362.contigs.RAST.CDS.542
   MetaNetX MNXR27720

90. enoyl-[acyl-carrier-protein] reductase (NADH) (n-C8:0), EC 1.3.1.9
   H+ + NADH + trans-Oct-2-enoyl-[acyl-carrier protein] → NAD+ + Octanoyl-ACP (n-C8:0ACP)  (cytosol)
   Genes: ERR1022362.contigs.RAST.CDS.542
   MetaNetX MNXR68782

91. 8-methyl-trans-non-2-enoyl-ACPNAD+ oxidoreductase (A-specific), EC 1.3.1.9
   8-methyl-trans-non-2-enoyl-ACP + H+ + NADH → 8-methyl-nonanoyl-ACP + NAD+  (cytosol)
   Genes: ERR1022362.contigs.RAST.CDS.542
   MetaNetX MNXR27721

92. Fatty-Acid- Coenzyme A Ligase (Tetradecanoate), EC 6.2.1.3
   ATP + CoA + tetradecanoate (n-C14:0) → AMP + Diphosphate + Tetradecanoyl-CoA (n-C14:0CoA)  (cytosol)
   Genes: ERR1022362.contigs.RAST.CDS.4478 or ERR1022362.contigs.RAST.CDS.1959 or ERR1022362.contigs.RAST.CDS.2963 or ERR1022362.contigs.RAST.CDS.3887 or ERR1022362.contigs.RAST.CDS.621

93. C160 Fatty Acid Activation, EC 6.2.1.3
   ATP + CoA + Hexadecanoate (n-C16:0) → AMP + Palmitoyl-CoA (n-C16:0CoA) + Diphosphate  (cytosol)
   Genes: ERR1022362.contigs.RAST.CDS.4478 or ERR1022362.contigs.RAST.CDS.3887 or ERR1022362.contigs.RAST.CDS.621 or ERR1022362.contigs.RAST.CDS.2963 or ERR1022362.contigs.RAST.CDS.1959

94. Fatty-Acid- Coenzyme A Ligase (Hexadecenoate)
   ATP + CoA + Hexadecenoate (n-C16:1) ⇌ AMP + Hexadecenoyl-CoA (n-C16:1CoA) + Diphosphate  (cytosol)
   Genes: ERR1022362.contigs.RAST.CDS.4478 or ERR1022362.contigs.RAST.CDS.2963 or ERR1022362.contigs.RAST.CDS.1959 or ERR1022362.contigs.RAST.CDS.621 or ERR1022362.contigs.RAST.CDS.3887
   MetaNetX MNXR99156

95. C180 Fatty Acid Activation, EC 6.2.1.3
   ATP + CoA + octadecanoate (n-C18:0) → AMP + Diphosphate + Stearoyl-CoA (n-C18:0CoA)  (cytosol)
   Genes: ERR1022362.contigs.RAST.CDS.621 or ERR1022362.contigs.RAST.CDS.3887 or ERR1022362.contigs.RAST.CDS.2963 or ERR1022362.contigs.RAST.CDS.1959 or ERR1022362.contigs.RAST.CDS.4478

96. C181 Fatty Acid Activation, EC 6.2.1.3
   ATP + CoA + octadecenoate (n-C18:1) → AMP + Octadecenoyl-CoA (n-C18:1CoA) + Diphosphate  (cytosol)
   Genes: ERR1022362.contigs.RAST.CDS.1959 or ERR1022362.contigs.RAST.CDS.2963 or ERR1022362.contigs.RAST.CDS.621 or ERR1022362.contigs.RAST.CDS.3887 or ERR1022362.contigs.RAST.CDS.4478

97. fatty-acid--CoA ligase (ANTEISO15), EC 6.2.1.3
   ATP + CoA + Fatty acid (Anteiso-C15:0) ⇌ fa4coa,Anteiso-C15:0 CoA Anteisopentadecanoyl-CoA + AMP + Diphosphate  (cytosol)
   Genes: ERR1022362.contigs.RAST.CDS.4478 or ERR1022362.contigs.RAST.CDS.621 or ERR1022362.contigs.RAST.CDS.3887 or ERR1022362.contigs.RAST.CDS.1959 or ERR1022362.contigs.RAST.CDS.2963
   MetaNetX MNXR27602

98. fatty-acid--CoA ligase (ANTEISO17), EC 6.2.1.3
   ATP + CoA + Fatty acid (Anteiso-C17:0) ⇌ fa12coa,Anteiso-C17:0 CoA Anteisoheptadecanoyl-CoA + AMP + Diphosphate  (cytosol)
   Genes: ERR1022362.contigs.RAST.CDS.4478 or ERR1022362.contigs.RAST.CDS.2963 or ERR1022362.contigs.RAST.CDS.1959 or ERR1022362.contigs.RAST.CDS.621 or ERR1022362.contigs.RAST.CDS.3887
   MetaNetX MNXR27605

99. fatty-acid--CoA ligase (ISO14), EC 6.2.1.3
   ATP + CoA + Fatty acid (Iso-C14:0) ⇌ AMP + fa1coa,Iso-C14:0 CoA Isotetradecanoyl-CoA + Diphosphate  (cytosol)
   Genes: ERR1022362.contigs.RAST.CDS.4478 or ERR1022362.contigs.RAST.CDS.621 or ERR1022362.contigs.RAST.CDS.3887 or ERR1022362.contigs.RAST.CDS.1959 or ERR1022362.contigs.RAST.CDS.2963
   MetaNetX MNXR27601

100. fatty-acid--CoA ligase (ISO15), EC 6.2.1.3
   ATP + CoA + Fatty acid (Iso-C15:0) ⇌ AMP + fa3coa,Iso-C15:0 CoA Isopentadecanoyl-CoA + Diphosphate  (cytosol)
   Genes: ERR1022362.contigs.RAST.CDS.4478 or ERR1022362.contigs.RAST.CDS.3887 or ERR1022362.contigs.RAST.CDS.621 or ERR1022362.contigs.RAST.CDS.2963 or ERR1022362.contigs.RAST.CDS.1959
   MetaNetX MNXR27603

101. fatty-acid--CoA ligase (ISO16), EC 6.2.1.3
   ATP + CoA + Fatty acid (iso-C16:0) ⇌ AMP + fa6coa,Iso-C16:0 CoA Isohexadecanoyl-CoA + Diphosphate  (cytosol)
   Genes: ERR1022362.contigs.RAST.CDS.621 or ERR1022362.contigs.RAST.CDS.3887 or ERR1022362.contigs.RAST.CDS.2963 or ERR1022362.contigs.RAST.CDS.1959 or ERR1022362.contigs.RAST.CDS.4478
   MetaNetX MNXR27604

102. fatty-acid--CoA ligase (ISO17), EC 6.2.1.3
   ATP + CoA + Fatty acid (Iso-C17:0) ⇌ AMP + fa11coa, Iso-C17:0 CoA Isoheptadecanoyl-CoA + Diphosphate  (cytosol)
   Genes: ERR1022362.contigs.RAST.CDS.4478 or ERR1022362.contigs.RAST.CDS.3887 or ERR1022362.contigs.RAST.CDS.621 or ERR1022362.contigs.RAST.CDS.1959 or ERR1022362.contigs.RAST.CDS.2963
   MetaNetX MNXR27606

Subsystem: Fatty acid synthesis